One subsystem of EMBL GEMs Sinorhizobium medicae WSM419, a genome-scale metabolic model of Sinorhizobium medicae WSM419: 38 reactions and 46 genes.
The model file names no subsystems; reactions are grouped by the subsystem or pathway that their identifiers have in BiGG, VMH, KEGG or MetaCyc, so a group may be only a fragment of its pathway.

reaction | equation | compartment | EC | gene rule | PMID
Acetylornithine deacetylase | N2-Acetyl-L-ornithine + H2O -> Acetate + Ornithine | cytosol | 3.5.1.16 | YP_001314282.1 | -
Ornithine carbamoyltransferase | Carbamoyl phosphate + Ornithine <-> L-Citrulline + H+ + Phosphate | cytosol | 2.1.3.3 | YP_001313913.1 or YP_001325823.1 | -
Argininosuccinate synthase | L-Aspartate + ATP + L-Citrulline -> AMP + N(omega)-(L-Arginino)succinate + H+ + Diphosphate | cytosol | 6.3.4.5 | YP_001328724.1 | -
Argininosuccinate lyase | N(omega)-(L-Arginino)succinate <-> L-Arginine + Fumarate | cytosol | 4.3.2.1 | YP_001313701.1 or YP_001328201.1 | -
Arginine decarboxylase | L-Arginine + H+ -> Agmatine + CO2 | cytosol | 4.1.1.19 | YP_001313906.1 | -
Agmatinase | Agmatine + H2O -> Putrescine + Urea | cytosol | 3.5.3.11 | YP_001326550.1 or YP_001328556.1 | -
Putrescine Transaminase | 2-Oxoglutarate + Putrescine -> 4-Aminobutanal + L-Glutamate | cytosol | 2.6.1.82 | - | -
Aminobutyraldehyde dehydrogenase | 4-Aminobutanal + H2O + NAD+ -> 4-Aminobutanoate + 2 H+ + NADH | cytosol | 1.2.1.3 | YP_001327859.1 or YP_001328830.1 | -
4-aminobutyrate transaminase | 4-Aminobutanoate + 2-Oxoglutarate -> L-Glutamate + Succinic semialdehyde | cytosol | 2.6.1.19 | YP_001313407.1 or YP_001313800.1 or YP_001314044.1 or YP_001325822.1 | -
N-acetylglutamate synthase | Acetyl-CoA + L-Glutamate -> N-Acetyl-L-glutamate + CoA + H+ | cytosol | 2.3.1.1 | YP_001328181.1 | -
Acetylglutamate kinase | N-Acetyl-L-glutamate + ATP -> N-Acetyl-L-glutamyl 5-phosphate + ADP | cytosol | 2.7.2.8 | YP_001325770.1 | -
N-acetyl-g-glutamyl-phosphate reductase | N-Acetyl-L-glutamate 5-semialdehyde + NADP+ + Phosphate <-> N-Acetyl-L-glutamyl 5-phosphate + H+ + NADPH | cytosol | 1.2.1.38 | YP_001326549.1 | -
Acetylornithine transaminase | N2-Acetyl-L-ornithine + 2-Oxoglutarate <-> N-Acetyl-L-glutamate 5-semialdehyde + L-Glutamate | cytosol | 2.6.1.11 | YP_001325822.1 | -
N-acetylornithine deacetylase | N-Acetyl-L-glutamate 5-semialdehyde + H2O -> Acetate + L-Glutamate 5-semialdehyde | cytosol | - | YP_001314282.1 | -
L-glutamate 5-semialdehyde dehydratase (spontaneous) | L-Glutamate 5-semialdehyde -> 1-Pyrroline-5-carboxylate + H+ + H2O | cytosol | - | none (spontaneous) | -
1-pyrroline-5-carboxylate dehydrogenase | 1-Pyrroline-5-carboxylate + 2 H2O + NAD+ -> L-Glutamate + H+ + NADH | cytosol | 1.5.1.12 | YP_001325787.1 | -
Glutamate 5-kinase | ATP + L-Glutamate -> ADP + L-Glutamate 5-phosphate | cytosol | 2.7.2.11 | YP_001328672.1 | -
Glutamate-5-semialdehyde dehydrogenase | L-Glutamate 5-phosphate + H+ + NADPH -> L-Glutamate 5-semialdehyde + NADP+ + Phosphate | cytosol | 1.2.1.41 | YP_001328673.1 | -
2-keto-4-methylthiobutyrate transamination | L-Glutamate + 2-keto-4-methylthiobutyrate -> 2-Oxoglutarate + L-Methionine | cytosol | 2.6.1.5, 2.6.1.57 | YP_001313876.1 | -
Ornithine transaminase | 2-Oxoglutarate + Ornithine -> L-Glutamate + L-Glutamate 5-semialdehyde | cytosol | 2.6.1.13 | YP_001325822.1 | -
Pyrroline-5-carboxylate reductase | 1-Pyrroline-5-carboxylate + 2 H+ + NADPH -> NADP+ + L-Proline | cytosol | 1.5.1.2 | YP_001314167.1 or YP_001327916.1 | -
Proline dehydrogenase | FAD + L-Proline -> 1-Pyrroline-5-carboxylate + FADH2 + H+ | cytosol | 1.5.99.8 | YP_001325787.1 | -
Pyrroline-5-carboxylate reductase(nadh) | 1-Pyrroline-5-carboxylate + 2 H+ + NADH -> NAD+ + L-Proline | cytosol | 1.5.99.8 | YP_001314167.1 | -
Gamma-hydroxybutyrate dehydrogenase (NADH) | H+ + NADH + Succinic semialdehyde <-> Gamma-hydroxybutyrate + NAD+ | cytosol | 1.1.1.61 | YP_001313008.1 or YP_001313059.1 | -
Succinate-semialdehyde dehydrogenase (NAD) | H2O + NAD+ + Succinic semialdehyde -> 2 H+ + NADH + Succinate | cytosol | 1.2.1.24 | YP_001327797.1 or YP_001328154.1 or YP_001328881.1 | -
Succinate-semialdehyde dehydrogenase (NADP) | H2O + NADP+ + Succinic semialdehyde -> 2 H+ + NADPH + Succinate | cytosol | 1.2.1.79 | YP_001312485.1 or YP_001327797.1 or YP_001328081.1 or YP_001328881.1 | -
L Arginine pyruvate transaminase | L-Arginine + Pyruvate <-> L-Alanine + 2-Oxoarginine | cytosol | 2.6.1.84 | YP_001325872.1 | -
Oxoarginine decarboxylase | H+ + 2-Oxoarginine -> CO2 + 4-Guanidinobutanal | cytosol | 4.1.1.75 | YP_001326440.1 | -
4 Guanidinobutanoate | H2O + NAD+ + 4-Guanidinobutanal -> 2 H+ + NADH + 4 Guanidinobutanoate | cytosol | 1.2.1.54 | YP_001313949.1 | -
4-Guanidinobutanoate amidinohydrolase | H2O + 4 Guanidinobutanoate -> 4-Aminobutanoate + Urea | cytosol | 3.5.3.7 | YP_001328077.1 | -
Ornithine cyclodeaminase | Ornithine -> Ammonium + L-Proline | cytosol | 4.3.1.12 | YP_001312440.1 or YP_001314154.1 | -
Ornithine Decarboxylase | H+ + Ornithine -> CO2 + Putrescine | cytosol | 4.1.1.17 | YP_001313905.1 or YP_001328437.1 | -
Aminopeptidase (pro-gly) | H2O + L-Prolinylglycine -> Glycine + L-Proline | cytosol | - | YP_001326333.1 or YP_001326457.1 or YP_001329015.1 | -
Carbamoyl-phosphate synthase (glutamine-hydrolysing) | 2 ATP + L-Glutamine + H2O + Bicarbonate -> 2 ADP + Carbamoyl phosphate + L-Glutamate + 2 H+ + Phosphate | cytosol | 6.3.5.5 | YP_001326942.1 or YP_001327896.1 or (YP_001326942.1 and YP_001327896.1) | -
5-methylthioribose kinase | 5-Methylthio-D-ribose + ATP -> ADP + H+ + 5-Methylthio-5-deoxy-D-ribose 1-phosphate | cytosol | 2.7.1.100 | YP_001314516.1 | -
5-methylthioribose-1-phosphate isomerase | 5-Methylthio-5-deoxy-D-ribose 1-phosphate <-> 5-Methylthio-5-deoxy-D-ribulose 1-phosphate | cytosol | 5.3.1.23 | YP_001314516.1 or YP_001314517.1 | -
5-Methylthio-5-deoxy-D-ribulose 1-phosphate dehydratase | 5-Methylthio-5-deoxy-D-ribulose 1-phosphate -> H2O + 2,3-diketo-5-methylthio-1-phosphopentane | cytosol | 4.2.1.109 | - | -
2 3 diketo 5 methylthio 1 phosphopentane degradation reaction | 3 H2O + 2,3-diketo-5-methylthio-1-phosphopentane -> Formate + 6 H+ + Phosphate + 2-keto-4-methylthiobutyrate | cytosol | - | - | -

Subsystem: Arginine and proline metabolism